Organism: Slackia isoflavoniconvertens. Proteins placed by automatic annotation (unreviewed entries).

Sub-pathway: (S)-tetrahydrodipicolinate from L-aspartate
Step 1 of 4: aspartate kinase (EC 2.7.2.4). Genes: DMP05_03280 (A0A3N0IGV5)
  L-aspartate + ATP = 4-phospho-L-aspartate + ADP [RHEA:23776]
Step 2 of 4: aspartate-semialdehyde dehydrogenase (EC 1.2.1.11). Genes: asd (DMP05_03275, A0A3N0IGU6)
  L-aspartate 4-semialdehyde + phosphate + NADP(+) = 4-phospho-L-aspartate + NADPH + H(+) [RHEA:24284]
Step 3 of 4: 4-hydroxy-tetrahydrodipicolinate synthase (EC 4.3.3.7). Genes: dapA (DMP05_01655, A0A3N0ILE1)
  L-aspartate 4-semialdehyde + pyruvate = (2S,4S)-4-hydroxy-2,3,4,5-tetrahydrodipicolinate + H2O + H(+) [RHEA:34171]
Step 4 of 4: 4-hydroxy-tetrahydrodipicolinate reductase (EC 1.17.1.8). Genes: dapB (DMP05_01660, A0A3N0IJB1)
  (S)-2,3,4,5-tetrahydrodipicolinate + NADP(+) + H2O = (2S,4S)-4-hydroxy-2,3,4,5-tetrahydrodipicolinate + NADPH + H(+) [RHEA:35331]
  (S)-2,3,4,5-tetrahydrodipicolinate + NAD(+) + H2O = (2S,4S)-4-hydroxy-2,3,4,5-tetrahydrodipicolinate + NADH + H(+) [RHEA:35323]

Pathway: L-lysine biosynthesis via DAP pathway (amino-acid biosynthesis) in Slackia isoflavoniconvertens.
